A KEGG organism pathway
Organism: Rhizobium ruizarguesonis (Prokaryotes > Bacteria > Alphaproteobacteria > Rhizobium)
The steps and any description are KEGG's general ones. This genome's genes are matched to them by orthology.

Interactions and regulation (reference wiring, genes placed by orthology):
- J3P73_32070 [cpxR] induces expression of J3P73_09750 [amiABC] and J3P73_07055 [degP]/J3P73_08115 [degP]/J3P73_16610 [degP].
- J3P73_13605 [acrA]/J3P73_20270 [acrA] binds J3P73_13600 [acrB]/J3P73_20275 [acrB].
- lpxA activates KDO2-lipid A.

Genes:
- J3P73_32070: response regulator [K07662]
- J3P73_09750: N-acetylmuramoyl-L-alanine amidase [K01448; EC 3.5.1.28]
- J3P73_07055: DegQ family serine endoprotease [K04771; EC 3.4.21.107]
- J3P73_08115: Do family serine endopeptidase [K04771; EC 3.4.21.107]
- J3P73_16610: Do family serine endopeptidase [K04771; EC 3.4.21.107]
- J3P73_13605: efflux RND transporter periplasmic adaptor subunit [K03585]
- J3P73_20270: efflux RND transporter periplasmic adaptor subunit [K03585]
- J3P73_13600: multidrug efflux RND transporter permease subunit [K18138]
- J3P73_20275: multidrug efflux RND transporter permease subunit [K18138]
- lpxA (J3P73_11460): acyl-ACP--UDP-N-acetylglucosamine O-acyltransferase [K00677; EC 2.3.1.129]
- mprF (J3P73_20625): bifunctional lysylphosphatidylglycerol flippase/synthetase MprF [K14205; EC 2.3.2.3]

This pathway is Cationic antimicrobial peptide (CAMP) resistance - Rhizobium ruizarguesonis.
KEGG pathway rrg01503
Class: Human Diseases > Drug resistance: antimicrobial
